1,4-dihydroxy-2-naphthoate biosynthesis in Natrinema salaciae

Class: Quinol/quinone metabolism. Proteins placed by automatic annotation (unreviewed entries).

Sub-pathway: 1,4-dihydroxy-2-naphthoate from chorismate
Step 2 of 7: 2-succinyl-5-enolpyruvyl-6-hydroxy-3-cyclohexene-1-carboxylic-acid synthase (EC 2.2.1.9). Genes: menD (SAMN04489841_1307, A0A1H9EIP7)
  isochorismate + 2-oxoglutarate + H(+) = 5-enolpyruvoyl-6-hydroxy-2-succinyl-cyclohex-3-ene-1-carboxylate + CO2 [RHEA:25593]
Step 4 of 7: o-succinylbenzoate synthase (EC 4.2.1.113). Genes: menC (SAMN04489841_1312, A0A1H9EJE1)
  (1R,6R)-6-hydroxy-2-succinyl-cyclohexa-2,4-diene-1-carboxylate = 2-succinylbenzoate + H2O [RHEA:10196]
Step 6 of 7: 1,4-dihydroxy-2-naphthoyl-CoA synthase (EC 4.1.3.36). Genes: menB (SAMN04489841_1309, A0A1H9EJH4)
  2-succinylbenzoyl-CoA + H(+) = 1,4-dihydroxy-2-naphthoyl-CoA + H2O [RHEA:26562]
